Organism: Setaria viridis
Source: MapMan bin assignment (PLAZA 5.0)

Genes assigned to this bin (3):
- LOC117848209 (malate dehydrogenase, chloroplastic)
- LOC117860179 (malate dehydrogenase, chloroplastic)
- LOC117842850 (malate dehydrogenase, chloroplastic)

MapMan bin: Protein translocation > chloroplast > inner envelope TIC translocation system > AAA-ATPase motor complex > malate dehydrogenase component
Identifier: 23.1.3.4.3
Parent bin: Protein translocation > chloroplast > inner envelope TIC translocation system > AAA-ATPase motor complex
